UMP biosynthesis via salvage pathway in Mustela putorius furo

Class: Pyrimidine metabolism. Proteins placed by automatic annotation (unreviewed entries).

Sub-pathway: UMP from uridine
Step 1 of 1: uridine/cytidine kinase (EC 2.7.1.48). Genes: G9KWG4, UCKL1 (M3YB34)
  uridine + ATP = UMP + ADP + H(+) [RHEA:16825]
  cytidine + ATP = CMP + ADP + H(+) [RHEA:24674]
Step 1 of 1: uridine/cytidine kinase (EC 2.7.1.48). Genes: G9KWG3, G9KWG5, UCK2 (M3XXP1), UCK1 (M3YMD4)
  cytidine + ATP = CMP + ADP + H(+) [RHEA:24674]
  uridine + ATP = UMP + ADP + H(+) [RHEA:16825]
